A KEGG organism pathway
Organism: Providencia heimbachae (Prokaryotes > Bacteria > Enterobacteria > Providencia)
The steps and any description are KEGG's general ones. This genome's genes are matched to them by orthology.

Reactions:
- 3-[(3aS,4S,5R,7aS)-5-Hydroxy-7a-methyl-1-oxooctahydro-1H-inden-4-yl]-3-oxopropanoyl-CoA => Acetyl-CoA + (3aS,4S,5R,7aS)-5-Hydroxy-7a-methyl-1-oxooctahydro-1H-indene-4-carboxyl-CoA. 3-[(3aS,4S,5R,7aS)-5-Hydroxy-7a-methyl-1-oxooctahydro-1H-inden-4-yl]-3-oxopropanoyl-CoA + CoA <=> (3aS,4S,5R,7aS)-5-Hydroxy-7a-methyl-1-oxooctahydro-1H-indene-4-carboxyl-CoA + Acetyl-CoA (R13479, EC 2.3.1.16). Catalysed by acetyl-CoA acyltransferase: fadA (NCTC12003_00590), fadI (NCTC12003_01505).
- 9-Carboxy-6-methyl-3,7-dioxononanoyl-CoA => Acetyl-CoA + 7-Carboxy-4-methyl-5-oxoheptanoyl-CoA. 9-Carboxy-6-methyl-3,7-dioxononanoyl-CoA + CoA <=> 7-Carboxy-4-methyl-5-oxoheptanoyl-CoA + Acetyl-CoA (R13483, EC 2.3.1.16). Catalysed by acetyl-CoA acyltransferase: fadA, fadI.
- 3,24-Dioxocholest-4-en-26-oyl-CoA => Propanoyl-CoA + 3-Oxochol-4-en-24-oyl-CoA. 3,24-Dioxocholest-4-en-26-oyl-CoA + CoA <=> 3-Oxochol-4-en-24-oyl-CoA + Propanoyl-CoA (R13467, EC 2.3.1.16). Catalysed by acetyl-CoA acyltransferase: fadA, fadI.
- 3,22-Dioxochol-4-en-24-oyl-CoA => Acetyl-CoA + 3-Oxopregnene-20-carboxyl-CoA. 3,22-Dioxochol-4-en-24-oyl-CoA + CoA <=> 3-Oxopregnene-20-carboxyl-CoA + Acetyl-CoA (R13471, EC 2.3.1.16). Catalysed by acetyl-CoA acyltransferase: fadA, fadI.

This pathway is Steroid degradation - Providencia heimbachae.
KEGG pathway phei00984
Class: Metabolism > Xenobiotics biodegradation and metabolism
